Entner-Doudoroff pathway in Meinhardsimonia xiamenensis

Class: Carbohydrate metabolism. Proteins placed by automatic annotation (unreviewed entries).

Member: phosphogluconate dehydratase (EC 4.2.1.12). Genes: edd (SAMN05216257_102390, A0A1G9B3H3)
  6-phospho-D-gluconate = 2-dehydro-3-deoxy-6-phospho-D-gluconate + H2O [RHEA:17277]
